A KEGG organism pathway
Organism: Sphingomonas sanxanigenens (Prokaryotes > Bacteria > Alphaproteobacteria > Sphingomonas)
Projected from a reference pathway through KEGG orthologs, so not all of it need apply to this organism.

Reactions:
O-1-Alk-1-enyl-2-acyl-sn-glycero-3-phosphoethanolamine => 1-(1-Alkenyl)-sn-glycero-3-phosphoethanolamine. O-1-Alk-1-enyl-2-acyl-sn-glycero-3-phosphoethanolamine + H2O <=> 1-(1-Alkenyl)-sn-glycero-3-phosphoethanolamine + Carboxylate (R07379, EC 3.1.1.4). Catalysed by phospholipase A1/A2: NX02_02280, NX02_02710, NX02_09160, NX02_14235, NX02_20870.
O-1-Alk-1-enyl-2-acyl-sn-glycero-3-phosphoethanolamine => 1-Alkenyl-2-acylglycerol. O-1-Alk-1-enyl-2-acyl-sn-glycero-3-phosphoethanolamine + H2O <=> 1-Alkenyl-2-acylglycerol + Ethanolamine phosphate (R07381, EC 3.1.4.3). Catalysed by phospholipase C: NX02_19790.
1-Radyl-2-acyl-sn-glycero-3-phosphocholine => 1-Organyl-2-lyso-sn-glycero-3-phosphocholine. 1-Radyl-2-acyl-sn-glycero-3-phosphocholine + H2O <=> 1-Organyl-2-lyso-sn-glycero-3-phosphocholine + Carboxylate (R07387, EC 3.1.1.4). Catalysed by phospholipase A1/A2: NX02_02280, NX02_02710, NX02_09160, NX02_14235, NX02_20870.

This pathway is Ether lipid metabolism - Sphingomonas sanxanigenens.
KEGG pathway ssan00565
Class: Metabolism > Lipid metabolism
